Serine biosynthesis in Candidatus Melainabacteria bacterium MEL.A1

Genome GCA_001765415.1 (Other_Bacteria); 1 of 4 orthologous groups present.

- GlyA, Glycine/serine hydroxymethyltransferase (COG0112; EC 2.1.2.1): BHV42_06695 (AOR38918.1, 412 aa)
Not found in this genome: SerA (COG0111), SerC (COG1932), SerB (COG0560)
